# Degradation of flavonoids - Hyphobacterium sp. CCMP332
KEGG pathway hyt00946
Organism: Hyphobacterium sp. CCMP332 (Prokaryotes > Bacteria > Alphaproteobacteria > Hyphobacterium)
Genes are placed on KEGG's reference pathway by orthology. The organism may not use every step.
Class: Metabolism > Biosynthesis of other secondary metabolites

## Reactions
Daidzin => Daidzein. Daidzin + H2O <=> Daidzein + beta-D-Glucose (R13051, EC 3.2.1.21). Catalysed by beta-glucosidase: HXX25_10215, HXX25_10255.
Genistin => Genistein. Genistin + H2O <=> Genistein + beta-D-Glucose (R13052, EC 3.2.1.21). Catalysed by beta-glucosidase: HXX25_10215, HXX25_10255.
Isoquercitrin => Quercetin. Isoquercitrin + H2O <=> Quercetin + beta-D-Glucose (R13065, EC 3.2.1.21). Catalysed by beta-glucosidase: HXX25_10215, HXX25_10255.
Naringenin 7-O-beta-D-glucoside => Naringenin. Naringenin 7-O-beta-D-glucoside + H2O <=> Naringenin + beta-D-Glucose (R13081, EC 3.2.1.21). Catalysed by beta-glucosidase: HXX25_10215, HXX25_10255.
